One subsystem of EMBL GEMs Phormidium tenue NIES 30, a genome-scale metabolic model of Phormidium tenue NIES 30: 4 reactions and 8 genes.
The model file names no subsystems; reactions are grouped by the subsystem or pathway that their identifiers have in BiGG, VMH, KEGG or MetaCyc, so a group may be only a fragment of its pathway.

- ATP + L-Glutamate + Ammonium → ADP + L-Glutamine + H+ + Phosphate in the cytosol. Glutamine synthetase (EC 6.3.1.2), encoded by WP_073607611.1 or WP_073607883.1 or WP_073609975.1 or WP_073610341.1.
- L-Glutamine + H2O → L-Glutamate + Ammonium in the cytosol. Glutaminase (EC 6.3.5.5), encoded by WP_073606731.1.
- L-Glutamate + H2O + NADP+ ⇌ 2-Oxoglutarate + H+ + NADPH + Ammonium in the cytosol. Glutamate dehydrogenase (NADP) (EC 1.4.1.4), encoded by WP_073610362.1.
- 2-Oxoglutarate + L-Glutamine + H+ + NADH → 2 L-Glutamate + NAD+ in the cytosol. Glutamate synthase  NADH2 (EC 1.4.1.14), encoded by WP_073606922.1 and WP_073608090.1.

Subsystem: Glutamate metabolism